A KEGG organism pathway
Organism: Streptococcus gordonii (Prokaryotes > Bacteria > Bacilli > Streptococcus)
The steps and any description are KEGG's general ones. This genome's genes are matched to them by orthology.

[Reaction sequence 1]
1. L-Glutamine => Carbamoyl phosphate. 2 ATP + L-Glutamine + HCO3- + H2O <=> 2 ADP + Orthophosphate + L-Glutamate + Carbamoyl phosphate (R00575, EC 6.3.5.5). Catalysed by carbamoyl-phosphate synthase large subunit: carB (SGO_1104); carbamoyl-phosphate synthase small subunit: carA (SGO_1103).
2. Carbamoyl phosphate => N-Carbamoyl-L-aspartate. Carbamoyl phosphate + L-Aspartate <=> Orthophosphate + N-Carbamoyl-L-aspartate (R01397, EC 2.1.3.2). Catalysed by aspartate carbamoyltransferase catalytic subunit: pyrB (SGO_1109).
3. N-Carbamoyl-L-aspartate <=> (S)-Dihydroorotate. (S)-Dihydroorotate + H2O <=> N-Carbamoyl-L-aspartate (R01993, EC 3.5.2.3). Catalysed by dihydroorotase: pyrC (SGO_1248).
4. (S)-Dihydroorotate <=> Orotate. (S)-Dihydroorotate + Fumarate <=> Orotate + Succinate (R01867, EC 1.3.98.1). Catalysed by dihydroorotate dehydrogenase (fumarate): pyrA (SGO_0277). Alternatively: (S)-Dihydroorotate + NAD+ <=> Orotate + H+ + NADH (R01869, EC 1.3.1.14). Catalysed by dihydroorotate dehydrogenase electron transfer subunit: SGO_1256; dihydroorotate dehydrogenase (NAD+) catalytic subunit: pyrd (SGO_1255).
5. Orotate + 5-Phospho-alpha-D-ribose 1-diphosphate <=> Orotidine 5'-phosphate. Orotidine 5'-phosphate + Diphosphate <=> Orotate + 5-Phospho-alpha-D-ribose 1-diphosphate (R01870, EC 2.4.2.10). Catalysed by orotate phosphoribosyltransferase: pyrE (SGO_1253).
6. Orotidine 5'-phosphate => UMP. Orotidine 5'-phosphate <=> UMP + CO2 (R00965, EC 4.1.1.23). Catalysed by orotidine-5'-phosphate decarboxylase: pyrF (SGO_1254).

[Reaction sequence 2 (genes listed for only part of it)]
1. UDP => dUDP. dUDP + Thioredoxin disulfide + H2O <=> Thioredoxin + UDP (R02018, EC 1.17.4.1). Catalysed by ribonucleoside-diphosphate reductase alpha chain: nrdE (SGO_1558); ribonucleoside-diphosphate reductase beta chain: SGO_1559.
2. dUDP <=> dUTP. Reaction R02331. No gene is listed for this step.
3. dUTP => dUMP. dUTP + H2O <=> dUMP + Diphosphate (R02100, EC 3.6.1.23). Catalysed by dUTP diphosphatase: dut (SGO_0169).
4. dUMP => dTMP. dUMP + 5,10-Methylenetetrahydrofolate <=> Dihydrofolate + dTMP (R02101, EC 2.1.1.45). Catalysed by thymidylate synthase: thyA (SGO_1143).
5. dTMP => dTDP. ATP + dTMP <=> ADP + dTDP (R02094, EC 2.7.4.9). Catalysed by dTMP kinase: tmk (SGO_1539).
6. dTDP <=> dTTP. Reaction R02093. No gene is listed for this step.

[Reaction sequence 3 (genes listed for only part of it)]
1. UMP <=> UDP. ATP + UMP <=> ADP + UDP (R00158, EC 2.7.4.22). Catalysed by uridylate kinase: pyrH (SGO_1452).
2. UDP <=> UTP. Reaction R00156. No gene is listed for this step.
3. UTP => CTP. ATP + UTP + Ammonia <=> ADP + Orthophosphate + CTP (R00571, EC 6.3.4.2). Catalysed by CTP synthase: pyrG (SGO_1748). Alternatively: ATP + UTP + L-Glutamine + H2O <=> ADP + Orthophosphate + CTP + L-Glutamate (R00573, EC 6.3.4.2). Catalysed by CTP synthase: pyrG.
4. CTP <=> CDP. Reaction R00570. No gene is listed for this step.

[Further reactions]
  Uracil => UMP. UMP + Diphosphate <=> Uracil + 5-Phospho-alpha-D-ribose 1-diphosphate (R00966, EC 2.4.2.9). Catalysed by uracil phosphoribosyltransferase: upp (SGO_1633); pyrimidine operon attenuation protein / uracil phosphoribosyltransferase: SGO_1107.
  UMP => Uridine. UMP + H2O <=> Uridine + Orthophosphate (R00963, EC 3.1.3.-). Catalysed by pyrimidine 5'-nucleotidase: SGO_0096; pyrimidine 5'-nucleotidase: SGO_0829.
  Uridine => UMP. ATP + Uridine <=> ADP + UMP (R00964, EC 2.7.1.48). Catalysed by uridine kinase: udk (SGO_0951).
  Uridine => UMP. UTP + Uridine <=> UDP + UMP (R00967). Catalysed by uridine kinase: udk.
  Uridine => UMP. GTP + Uridine <=> GDP + UMP (R00968, EC 2.7.1.48). Catalysed by uridine kinase: udk.
  Uridine => UMP. ITP + Uridine <=> IDP + UMP (R00970). Catalysed by uridine kinase: udk.
  Uridine <=> Uracil. Uridine + Orthophosphate <=> Uracil + alpha-D-Ribose 1-phosphate (R01876, EC 2.4.2.2). Catalysed by pyrimidine-nucleoside phosphorylase: pdp (SGO_1079).
  Uridine => UMP. dGTP + Uridine <=> dGDP + UMP (R01880). Catalysed by uridine kinase: udk.
  Uridine => UMP. dTTP + Uridine <=> dTDP + UMP (R02097). Catalysed by uridine kinase: udk.
  Uridine => UMP. dCTP + Uridine <=> dCDP + UMP (R02327). Catalysed by uridine kinase: udk.
  Uridine => UMP. dUTP + Uridine <=> dUDP + UMP (R02332). Catalysed by uridine kinase: udk.
  dUMP => dUDP. ATP + dUMP <=> ADP + dUDP (R02098, EC 2.7.4.9). Catalysed by dTMP kinase: tmk.
  dUMP => Deoxyuridine. dUMP + H2O <=> Deoxyuridine + Orthophosphate (R02102, EC 3.1.3.-). Catalysed by pyrimidine 5'-nucleotidase: SGO_0096; pyrimidine 5'-nucleotidase: SGO_0829.
  Deoxyuridine => dUMP. ATP + Deoxyuridine <=> ADP + dUMP (R02099, EC 2.7.1.21). Catalysed by thymidine kinase: tdk (SGO_1155).
  Deoxyuridine <=> Uracil. Deoxyuridine + Orthophosphate <=> Uracil + 2-Deoxy-D-ribose 1-phosphate (R02484, EC 2.4.2.2). Catalysed by pyrimidine-nucleoside phosphorylase: pdp.
  dTMP => Thymidine. dTMP + H2O <=> Thymidine + Orthophosphate (R01569, EC 3.1.3.-). Catalysed by pyrimidine 5'-nucleotidase: SGO_0096; pyrimidine 5'-nucleotidase: SGO_0829.
  Thymidine => dTMP. ATP + Thymidine <=> ADP + dTMP (R01567, EC 2.7.1.21). Catalysed by thymidine kinase: tdk.
  Thymidine <=> Thymine + 2-Deoxy-D-ribose 1-phosphate. Thymidine + Orthophosphate <=> Thymine + 2-Deoxy-D-ribose 1-phosphate (R01570, EC 2.4.2.2). Catalysed by pyrimidine-nucleoside phosphorylase: pdp.
  UTP => dUTP. UTP + Formate <=> dUTP + CO2 + H2O (R11635, EC 1.1.98.6). Catalysed by ribonucleoside-triphosphate reductase (formate): nrdD (SGO_2033).
  Cytosine <=> Cytidine. Cytidine + Orthophosphate <=> Cytosine + alpha-D-Ribose 1-phosphate (R02296, EC 2.4.2.2). Catalysed by pyrimidine-nucleoside phosphorylase: pdp.
  Cytidine => CMP. ATP + Cytidine <=> ADP + CMP (R00513, EC 2.7.1.48). Catalysed by uridine kinase: udk.
  CMP => Cytidine. CMP + H2O <=> Cytidine + Orthophosphate (R00511, EC 3.1.3.-). Catalysed by pyrimidine 5'-nucleotidase: SGO_0096; pyrimidine 5'-nucleotidase: SGO_0829.
  Cytidine => CMP. UTP + Cytidine <=> UDP + CMP (R00516). Catalysed by uridine kinase: udk.
  CMP <=> CDP. ATP + CMP <=> ADP + CDP (R00512, EC 2.7.4.25). Catalysed by CMP/dCMP kinase: cmk (SGO_1031).
  CDP => dCDP. dCDP + Thioredoxin disulfide + H2O <=> Thioredoxin + CDP (R02024, EC 1.17.4.1). Catalysed by ribonucleoside-diphosphate reductase alpha chain: nrdE; ribonucleoside-diphosphate reductase beta chain: SGO_1559.
  dCMP => dUMP. dCMP + H2O <=> dUMP + Ammonia (R01663, EC 3.5.4.12). Catalysed by dCMP deaminase: SGO_0981.
  dCMP => Deoxycytidine. dCMP + H2O <=> Deoxycytidine + Orthophosphate (R01664, EC 3.1.3.-). Catalysed by pyrimidine 5'-nucleotidase: SGO_0096; pyrimidine 5'-nucleotidase: SGO_0829.
  dCMP <=> dCDP. ATP + dCMP <=> ADP + dCDP (R01665, EC 2.7.4.25). Catalysed by CMP/dCMP kinase: cmk.
  Deoxycytidine => Deoxyuridine. Deoxycytidine + H2O <=> Deoxyuridine + Ammonia (R02485, EC 3.5.4.5). Catalysed by cytidine deaminase: cdd (SGO_1081).
  Cytidine => CMP. GTP + Cytidine <=> GDP + CMP (R00517, EC 2.7.1.48). Catalysed by uridine kinase: udk.
  Cytidine => CMP. dATP + Cytidine <=> dADP + CMP (R01548). Catalysed by uridine kinase: udk.
  Cytidine => Uridine. Cytidine + H2O <=> Uridine + Ammonia (R01878, EC 3.5.4.5). Catalysed by cytidine deaminase: cdd.
  Cytidine => CMP. dGTP + Cytidine <=> dGDP + CMP (R02091). Catalysed by uridine kinase: udk.
  Cytidine => CMP. dCTP + Cytidine <=> dCDP + CMP (R02371). Catalysed by uridine kinase: udk.
  Cytidine => CMP. dUTP + Cytidine <=> dUDP + CMP (R02372). Catalysed by uridine kinase: udk.
  CTP => dCTP. CTP + Formate <=> dCTP + CO2 + H2O (R11636, EC 1.1.98.6). Catalysed by ribonucleoside-triphosphate reductase (formate): nrdD.

Name of this pathway: Pyrimidine metabolism - Streptococcus gordonii
KEGG pathway sgo00240
Class: Metabolism > Nucleotide metabolism
